EMBL GEMs Glycomyces tenuis DSM 44171: TCA cycle
Organism: Glycomyces tenuis DSM 44171
4 reactions and 1 gene.
The model file names no subsystems; reactions are grouped by the subsystem or pathway that their identifiers have in BiGG, VMH, KEGG or MetaCyc, so a group may be only a fragment of its pathway.

1. 2-oxoglutarate synthase (rev) (OOR3r), EC 1.2.7.3
   2-Oxoglutarate + CoA + H+ + Oxidized ferredoxin => CO2 + Succinyl-CoA + Reduced ferredoxin  (cytosol)

2. Pyruvate carboxylase (PC), EC 6.4.1.1
   ATP + Bicarbonate + Pyruvate => ADP + H+ + Oxaloacetate + Phosphate  (cytosol)
   Genes: WP_026931138.1

3. Pyruvate dehydrogenase (dihydrolipoamide dehydrogenase) reversible (PDHcr), EC 1.8.1.4
   NAD+ + Dihydrolipoamide => H+ + NADH + Lipoamide  (cytosol)

4. Oxoglutarate dehydrogenase (lipoamide) (AKGDa), EC 1.2.4.2
   2-Oxoglutarate + H+ + Lipoamide <=> CO2 + S Succinyldihydrolipoamide  (cytosol)